One subsystem of AGORA2 Paeniclostridium sordellii R30684, a genome-scale metabolic model of Paeniclostridium sordellii R30684, version 2.01: 11 reactions and 2 genes.
Reactions are grouped by the subsystem they have in other AGORA2 strains.

reaction | equation | compartment | EC | gene rule | PMID
2-octaprenyl-6-methoxyphenol hydroxylase (anaerobic) | 2-Octaprenyl-6-methoxyphenol + 2 ATP + 3 H2O + NAD+ => 2-Octaprenyl-6-methoxy-1,4-benzoquinol + 2 ADP + 3 H+ + NADH + 2 phosphate | cytoplasm | 1.14.13.- | - | -
2-Octaprenyl-6-methoxy-benzoquinol methylase | 2-Octaprenyl-6-methoxy-1,4-benzoquinol + S-Adenosyl-L-methionine => 2-Octaprenyl-3-methyl-6-methoxy- 1,4-benzoquinol + S-Adenosyl-L-homocysteine + H+ | cytoplasm | 2.1.1.201 | - | -
2-Octaprenyl-3-methyl-6-methoxy-1,4-benzoquinol hydroxylase (anaerobic) | 2-Octaprenyl-3-methyl-6-methoxy- 1,4-benzoquinol + 2 ATP + 3 H2O + NAD+ => 2-Octaprenyl-3-methyl-5-hydroxy-6-methoxy-1,4-benzoquinol + 2 ADP + 3 H+ + NADH + 2 phosphate | cytoplasm | 1.14.13.- | - | -
3-Dimethylubiquinonol 3-methyltransferase | 2-Octaprenyl-3-methyl-5-hydroxy-6-methoxy-1,4-benzoquinol + S-Adenosyl-L-methionine => S-Adenosyl-L-homocysteine + H+ + Ubiquinol-8 | cytoplasm | 2.1.1.64 | - | -
S-adenosylmethione:2-demthylmenaquinone methyltransferase (menaquinone 7), reversed | S-Adenosyl-L-homocysteine + H+ + Menaquinone 7 => 2-Demethylmenaquinone 7 + S-Adenosyl-L-methionine | cytoplasm | 2.1.1.163 | - | -
1,4-dihydroxy-2-naphthoate polyprenyltransferase | 2-Demethylmenaquinone 7 + CO2 + NADH + Diphosphate => 1,4-Dihydroxy-2-naphthoate + all-trans-Heptaprenyl diphosphate + NAD+ | cytoplasm | 2.5.1.74 | - | -
1,4-dihydroxy-2-naphthoate octaprenyltransferase | 1,4-Dihydroxy-2-naphthoate + H+ + all-trans-Octaprenyl diphosphate => 2-Demethylmenaquinol 8 + CO2 + Diphosphate | cytoplasm | 2.5.1.74 | - | -
S-adenosylmethione:2-demthylmenaquinole methyltransferase (menaquinone 8) | 2-Demethylmenaquinol 8 + S-Adenosyl-L-methionine => S-Adenosyl-L-homocysteine + H+ + Menaquinol 8 | cytoplasm | 2.1.1.163 | - | -
2-heptaprenyl-1,4-naphthoquinone methyltransferase (EC 2.1.1.163) | S-Adenosyl-L-methionine + Demethylphylloquinone <=> S-Adenosyl-L-homocysteine + H+ + phylloquinone | cytoplasm | 2.1.1.- | Paeniclostridium_sordellii_R30684__.RAST.CDS.1863 or Paeniclostridium_sordellii_R30684__.RAST.CDS.1346 | -
S-adenosylmethione:2-demthylmenaquinone methyltransferase (menaquinone 8) | 2-Demethylmenaquinone 8 + S-Adenosyl-L-methionine => S-Adenosyl-L-homocysteine + H+ + Menaquinone 8 | cytoplasm | - | Paeniclostridium_sordellii_R30684__.RAST.CDS.1863 or Paeniclostridium_sordellii_R30684__.RAST.CDS.1346 | -
2-Octaprenylphenol hydroxylase (anaerobic) | 2-Octaprenylphenol + 2 ATP + 3 H2O + NAD+ => 2-Octaprenyl-6-hydroxyphenol + 2 ADP + 3 H+ + NADH + 2 phosphate | cytoplasm | - | - | -

Genes: Paeniclostridium_sordellii_R30684__.RAST.CDS.1863, Paeniclostridium_sordellii_R30684__.RAST.CDS.1346

Subsystem: Ubiquinone and other terpenoid-quinone biosynthesis